FMN biosynthesis in Rhizophagus irregularis DAOM 197198w

Class: Cofactor biosynthesis. Proteins placed by automatic annotation (unreviewed entries).

Other members. Genes: RirG_249240 (A0A015IFU4)
